L-histidine biosynthesis in Candidatus Phaeomarinibacter ectocarpi

Class: Amino-acid biosynthesis. Proteins placed by automatic annotation (unreviewed entries).

Sub-pathway: L-histidine from 5-phospho-alpha-D-ribose 1-diphosphate
Step 1 of 9: ATP phosphoribosyltransferase (EC 2.4.2.17). Genes: hisG (BN1012_Phect2136, X5MG34)
  1-(5-phospho-beta-D-ribosyl)-ATP + diphosphate = 5-phospho-alpha-D-ribose 1-diphosphate + ATP [RHEA:18473]
Step 2 of 9: phosphoribosyl-ATP diphosphatase (EC 3.6.1.31). Genes: hisE (BN1012_Phect1583, X5MD26)
  1-(5-phospho-beta-D-ribosyl)-ATP + H2O = 1-(5-phospho-beta-D-ribosyl)-5'-AMP + diphosphate + H(+) [RHEA:22828]
Step 3 of 9: phosphoribosyl-AMP cyclohydrolase (EC 3.5.4.19); phosphoribosyl-ATP diphosphatase (EC 3.6.1.31). Genes: BN1012_Phect157 (X5MLG3)
  1-(5-phospho-beta-D-ribosyl)-5'-AMP + H2O = 1-(5-phospho-beta-D-ribosyl)-5-[(5-phospho-beta-D-ribosylamino)methylideneamino]imidazole-4-carboxamide [RHEA:20049]
  1-(5-phospho-beta-D-ribosyl)-ATP + H2O = 1-(5-phospho-beta-D-ribosyl)-5'-AMP + diphosphate + H(+) [RHEA:22828]
Step 4 of 9: 1-(5-phosphoribosyl)-5-[(5-phosphoribosylamino)methylideneamino]imidazole-4-carboxamide isomerase (EC 5.3.1.16). Genes: hisA (BN1012_Phect1579, X5M8U6)
  1-(5-phospho-beta-D-ribosyl)-5-[(5-phospho-beta-D-ribosylamino)methylideneamino]imidazole-4-carboxamide = 5-[(5-phospho-1-deoxy-D-ribulos-1-ylimino)methylamino]-1-(5-phospho-beta-D-ribosyl)imidazole-4-carboxamide [RHEA:15469]
Step 5 of 9: imidazole glycerol-phosphate synthase (EC 4.3.2.10). Genes: hisF (BN1012_Phect1580, X5MFG2)
  5-[(5-phospho-1-deoxy-D-ribulos-1-ylimino)methylamino]-1-(5-phospho-beta-D-ribosyl)imidazole-4-carboxamide + L-glutamine = D-erythro-1-(imidazol-4-yl)glycerol 3-phosphate + 5-amino-1-(5-phospho-beta-D-ribosyl)imidazole-4-carboxamide + L-glutamate + H(+) [RHEA:24793]
Step 5 of 9: imidazole glycerol-phosphate synthase (EC 4.3.2.10); glutaminase (EC 3.5.1.2). Genes: hisH (BN1012_Phect1578, X5MD25)
  5-[(5-phospho-1-deoxy-D-ribulos-1-ylimino)methylamino]-1-(5-phospho-beta-D-ribosyl)imidazole-4-carboxamide + L-glutamine = D-erythro-1-(imidazol-4-yl)glycerol 3-phosphate + 5-amino-1-(5-phospho-beta-D-ribosyl)imidazole-4-carboxamide + L-glutamate + H(+) [RHEA:24793]
  L-glutamine + H2O = L-glutamate + NH4(+) [RHEA:15889]
Step 6 of 9: imidazoleglycerol-phosphate dehydratase (EC 4.2.1.19). Genes: hisB (BN1012_Phect1576, X5MLU4)
  D-erythro-1-(imidazol-4-yl)glycerol 3-phosphate = 3-(imidazol-4-yl)-2-oxopropyl phosphate + H2O [RHEA:11040]
Step 7 of 9: histidinol-phosphate transaminase (EC 2.6.1.9). Genes: hisC (BN1012_Phect1055, X5MEK5)
  L-histidinol phosphate + 2-oxoglutarate = 3-(imidazol-4-yl)-2-oxopropyl phosphate + L-glutamate [RHEA:23744]
Step 8 of 9: histidinol-phosphatase (EC 3.1.3.15). Genes: BN1012_Phect785 (X5ME24)
  L-histidinol phosphate + H2O = L-histidinol + phosphate [RHEA:14465]
Step 9 of 9: histidinol dehydrogenase (EC 1.1.1.23). Genes: hisD (BN1012_Phect2047, X5MMC2)
  L-histidinol + 2 NAD(+) + H2O = L-histidine + 2 NADH + 3 H(+) [RHEA:20641]
